Cell wall biosynthesis in Candidatus Saccharimonas aalborgensis
Subsystem of AGORA2 Candidatus Saccharimonas aalborgensis, a genome-scale metabolic model of Candidatus Saccharimonas aalborgensis, version 2.01. It holds 46 reactions and 13 genes.

reaction | equation | compartment | EC | gene rule | PMID
CDP-glycerol polyglycerophosphate glycerophosphotransferase | N-Acetyl-beta-D-mannosaminyl-1,4-N-acetyl-D- glucosaminyldiphosphoundecaprenol + 45 CDPglycerol <-> 45 CMP + 45 H+ + Prenol-45n teichoic acid | cytosol | - | - | -
D-alanine-polyphosphoribitol ligase | 45 D-alanine + 45 ATP + Prenol-45n teichoic acid -> 45 AMP + 45 H2O + 45 Diphosphate + Prenol-45n teichoic acid-alanine substituted | cytosol | - | - | -
Teichoic acid D-alanine substituted export | Peptidoglycan polymer (n-1 subunits) + Prenol-45n teichoic acid-alanine substituted <-> glycerol teichoic acid (n=45), linked, D-ala substituted + Undecaprenyl phosphate | cytosol | - | unknown gene and Candidatus_Saccharimonas_aalborgensis.RAST.CDS.511 | -
UDP-N-acetylglucosamine:undecaprenylphosphate N-acetylglucosamine -1-phosphate transferase | UDP-N-acetyl-alpha-D-glucosamine(2-) + Undecaprenyl phosphate -> UMP + Undecaprenyl diphospho N-acetyl-glucosamine | cytosol | 2.7.8.33 | - | -
Minor teichoic acid synthesis (n=30) | H2O + 30 UDP-N-acetyl-D-galactosamine(2-) + 30 UDPglucose <-> minor teichoic acid (acetylgalactosamine glucose phosphate, n=30) + 30 UDP + 30 UMP | cytosol | - | - | -
teichuronic acid n=45 unlinked GalNAc-GlcA repeated | 45 UDP-N-acetyl-D-galactosamine(2-) + 45 UDP-D-glucuronate <-> 45 H+ + teichuronic acid (GlcA + GalNac, 45 repeating unit) + 45 UDP + 45 UMP | cytosol | - | - | -
phospho-N-acetylmuramoyl-pentapeptide-transferase (gamma-glutamate) | UDP-N-acetylmuramoyl-L-alanyl-gamma-D-glutamyl-L-lysyl-D-alanyl-D-alanine + Undecaprenyl phosphate -> Undecaprenyl-diphospho-N-acetylmuramoyl-L-alanyl-gamma-D-glutamyl-L-lysyl-D-alanyl-D-alanine + UMP | cytosol | 2.7.8.13 | Candidatus_Saccharimonas_aalborgensis.RAST.CDS.817 | -
phospho-N-acetylmuramoyl-pentapeptide-transferase (meso-2,6-diaminopimelate) | Undecaprenyl phosphate + UDP-N-acetylmuramoyl-L-alanyl-D-glutamyl-meso-2,6-diaminopimeloyl-D-alanyl-D-alanine -> Undecaprenyl-diphospho-N-acetylmuramoyl-L-alanyl-D-glutamyl-meso-2,6-diaminopimeloyl-D-alanyl-D-alanine + UMP | cytosol | 2.7.8.13 | Candidatus_Saccharimonas_aalborgensis.RAST.CDS.817 | -
UDP-N-acetylglucosamine-N-acetylmuramyl-(pentapeptide)pyrophosphoryl-undecaprenol N-acetylglucosamine transferase | UDP-N-acetyl-alpha-D-glucosamine(2-) + Undecaprenyl-diphospho-N-acetylmuramoyl-L-alanyl-D-glutamyl-meso-2,6-diaminopimeloyl-D-alanyl-D-alanine -> H+ + Undecaprenyl-diphospho-N-acetylmuramoyl-(N-acetylglucosamine)-L-ala-D-glu-meso-2,6-diaminopimeloyl-D-ala-D-ala + UDP | cytosol | 2.4.1.227 | - | -
Peptidoglycan subunit synthesis | Peptidoglycan polymer (n-1 subunits) + H+ + Undecaprenyl-diphospho-N-acetylmuramoyl-(N-acetylglucosamine)-L-ala-D-glu-meso-2,6-diaminopimeloyl-D-ala-D-ala -> Peptidoglycan polymer (n subunits) + CO2 + Undecaprenyl diphosphate | cytosol | - | Candidatus_Saccharimonas_aalborgensis.RAST.CDS.343 or Candidatus_Saccharimonas_aalborgensis.RAST.CDS.46 | -
undecaprenyl-diphosphatase | H2O + Undecaprenyl diphosphate -> H+ + phosphate + Undecaprenyl phosphate | cytosol | 3.6.1.27 | Candidatus_Saccharimonas_aalborgensis.RAST.CDS.667 | -
Teichoic acid glucose substituted export | Peptidoglycan polymer (n-1 subunits) + Prenol-45n teichoic acid-glucose substituted <-> glycerol teichoic acid (n=45), linked, glucose substituted + Undecaprenyl phosphate | cytosol | - | unknown gene and Candidatus_Saccharimonas_aalborgensis.RAST.CDS.511 | -
Teichoic acid unsubstituted export | Peptidoglycan polymer (n-1 subunits) + Prenol-45n teichoic acid <-> glycerol teichoic acid (n=45), linked, unsubstituted + Undecaprenyl phosphate | cytosol | - | unknown gene and Candidatus_Saccharimonas_aalborgensis.RAST.CDS.511 | -
Polyglycerol-phosphate alpha-glucosyltransferase | Prenol-45n teichoic acid + 45 UDPglucose <-> 45 H+ + Prenol-45n teichoic acid-glucose substituted + 45 UDP | cytosol | - | Candidatus_Saccharimonas_aalborgensis.RAST.CDS.988 | -
CDPglycerol phosphoglycerohydrolase | CDPglycerol + H2O -> CMP + Glycerol 3-phosphate + 2 H+ | cytosol | - | - | -
Stearoyl-glycerol-3-phosphate O-acyltransferase | Glycerol 3-phosphate + Stearoyl-CoA (n-C18:0CoA) -> 1-octadecanoyl-sn-glycerol 3-phosphate + CoA | cytosol | - | - | -
isoheptadecanoyl-UDP-glucosyltransferase (monoglucosyl) | 1,2-Diisoheptadecanoyl-sn-glycerol + UDPglucose <-> H+ + Monoglucosyl-1,2 diisoheptadecanoylglycerol + UDP | cytosol | - | - | -
isoheptadecanoyl-UDP-glucosyltransferase (diglucosyl) | Monoglucosyl-1,2 diisoheptadecanoylglycerol + UDPglucose <-> Diglucosyl-1,2 diisoheptadecanoylglycerol + H+ + UDP | cytosol | - | - | -
isoheptadecanoyl-lipoteichoic acid synthesis (n=24), linked, unsubstituted | 24 CDPglycerol + Diglucosyl-1,2 diisoheptadecanoylglycerol <-> 24 CMP + 24 H+ + Isoheptadecanoyllipoteichoic acid (n=24), linked, unsubstituted | cytosol | 2.7.8.12 | - | -
Isoheptadecanoyl-lipoteichoic acid synthesis n=24 linked glucose substituted | Isoheptadecanoyllipoteichoic acid (n=24), linked, unsubstituted + 24 UDPglucose <-> 24 H+ + Isoheptadecanoyllipoteichoic acid (n=24), linked, glucose substituted + 24 UDP | cytosol | - | Candidatus_Saccharimonas_aalborgensis.RAST.CDS.988 | -
Isoheptadecanoyl-lipoteichoic acid synthesis n=24 unlinked D-alanine substituted | 24 D-alanine + 24 ATP + Isoheptadecanoyllipoteichoic acid (n=24), linked, unsubstituted -> 24 AMP + 24 H2O + Isoheptadecanoyllipoteichoic acid (n=24), linked, D-alanine substituted + 24 Diphosphate | cytosol | - | - | -
isoheptadecanoyl-lipoteichoic acid synthesis (n=24), linked, N-acetylglucosamine substituted | Isoheptadecanoyllipoteichoic acid (n=24), linked, unsubstituted + 24 UDP-N-acetyl-alpha-D-glucosamine(2-) <-> 24 H+ + Isoheptadecanoyllipoteichoic acid (n=24), linked, N-acetyl-D-glucosamine + 24 UDP | cytosol | 2.7.8.- | - | -
Stearoyl-UDP-glucosyltransferase monoglucosyl | 1,2-Diacyl-sn-glycerol (dioctadecanoyl, n-C18:0) + UDPglucose -> H+ + Monoglucosyl-1,2 distearoylglycerol + UDP | cytosol | - | - | -
Stearoyl-UDP-glucosyltransferase diglucosyl | Monoglucosyl-1,2 distearoylglycerol + UDPglucose -> Diglucosyl-1,2 distearoylglycerol + H+ + UDP | cytosol | - | - | -
stearoyl-lipoteichoic acid synthesis (n=24), linked, unsubstituted | 24 CDPglycerol + Diglucosyl-1,2 distearoylglycerol <-> 24 CMP + 24 H+ + Stearoyllipoteichoic acid (n=24), linked, unsubstituted | cytosol | 2.7.8.12 | - | -
Stearoyl-lipoteichoic acsd synthesis n=24 linked glucose substituted | Stearoyllipoteichoic acid (n=24), linked, unsubstituted + 24 UDPglucose <-> 24 H+ + Stearoyllipoteichoic acid (n=24), linked, glucose substituted + 24 UDP | cytosol | - | Candidatus_Saccharimonas_aalborgensis.RAST.CDS.988 | -
Stearoyl-lipoteichoic acid synthesis n=24 unlinked D-alanine substituted | 24 D-alanine + 24 ATP + Stearoyllipoteichoic acid (n=24), linked, unsubstituted -> 24 AMP + 24 H2O + 24 Diphosphate + Stearoyllipoteichoic acid (n=24), linked, D-alanine substituted | cytosol | - | - | -
stearoyl-lipoteichoic acid synthesis (n=24), linked, N-acetylglucosamine substituted | Stearoyllipoteichoic acid (n=24), linked, unsubstituted + 24 UDP-N-acetyl-alpha-D-glucosamine(2-) <-> 24 H+ + Stearoyllipoteichoic acid (n=24), linked, N-acetyl-D-glucosamine + 24 UDP | cytosol | 2.7.8.- | - | -
Tag O reaction for initiation of teichoic acid | 2 H2O + UDP-N-acetyl-alpha-D-glucosamine(2-) -> N-acetyl-D-glucosamine + 2 H+ + phosphate + UMP | cytosol | - | - | -
anteisoheptadecanoyl-lipoteichoic acid synthesis (n=24), linked, unsubstituted | 24 CDPglycerol + Diglucosyl-1,2 dianteisoheptadecanoylglycerol <-> Anteisoheptadecanoyllipoteichoic acid (n=24), linked, unsubstituted + 24 CMP + 24 H+ | cytosol | 2.7.8.12 | - | -
Anteisoheptadecanoyl-lipoteichoic acid synthesis n=24 linked glucose substituted | Anteisoheptadecanoyllipoteichoic acid (n=24), linked, unsubstituted + 24 UDPglucose <-> Anteisoheptadecanoyllipoteichoic acid (n=24), linked, glucose substituted + 24 H+ + 24 UDP | cytosol | - | Candidatus_Saccharimonas_aalborgensis.RAST.CDS.988 | -
Anteisoheptadecanoyl-lipoteichoic acid synthesis n=24 unlinked D-alanine substituted | Anteisoheptadecanoyllipoteichoic acid (n=24), linked, unsubstituted + 24 D-alanine + 24 ATP -> Anteisoheptadecanoyllipoteichoic acid (n=24), linked, D-alanine substituted + 24 AMP + 24 H2O + 24 Diphosphate | cytosol | - | - | -
anteisoheptadecanoyl-lipoteichoic acid synthesis (n=24), linked, N-acetylglucosamine substituted | Anteisoheptadecanoyllipoteichoic acid (n=24), linked, unsubstituted + 24 UDP-N-acetyl-alpha-D-glucosamine(2-) <-> Anteisoheptadecanoyllipoteichoic acid (n=24), linked, N-acetyl-D-glucosamine + 24 H+ + 24 UDP | cytosol | 2.7.8.- | - | -
Myristoyl-lipoteichoic acid synthesis n=24 linked glucose substituted | Myristoyllipoteichoic acid (n=24), linked, unsubstituted + 24 UDPglucose <-> 24 H+ + Myristoyllipoteichoic acid (n=24), linked, glucose substituted + 24 UDP | cytosol | - | Candidatus_Saccharimonas_aalborgensis.RAST.CDS.988 | -
Palmitoyl-lipoteichoic acid synthesis n=24 linked glucose substituted | Palmitoyllipoteichoic acid (n=24), linked, unsubstituted + 24 UDPglucose <-> 24 H+ + Palmitoyllipoteichoic acid (n=24), linked, glucose substituted + 24 UDP | cytosol | - | Candidatus_Saccharimonas_aalborgensis.RAST.CDS.988 | -
Anteisopentadecanoyl-lipoteichoic acid synthesis n=24 linked glucose substituted | Anteisopentadecanoyllipoteichoic acid (n=24), linked, unsubstituted + 24 UDPglucose <-> Anteisopentadecanoyllipoteichoic acid (n=24), linked, glucose substituted + 24 H+ + 24 UDP | cytosol | - | Candidatus_Saccharimonas_aalborgensis.RAST.CDS.988 | -
Isotetradecanoyl-lipoteichoic acid synthesis n=24 linked glucose substituted | Isotetradecanoyllipoteichoic acid (n=24), linked, unsubstituted + 24 UDPglucose <-> 24 H+ + Isotetradecanoyllipoteichoic acid (n=24), linked, glucose substituted + 24 UDP | cytosol | - | Candidatus_Saccharimonas_aalborgensis.RAST.CDS.988 | -
Isopentadecanoyl-lipoteichoic acid synthesis n=24 linked glucose substituted | Isopentadecanoyllipoteichoic acid (n=24), linked, unsubstituted + 24 UDPglucose <-> 24 H+ + Isopentadecanoyllipoteichoic acid (n=24), linked, glucose substituted + 24 UDP | cytosol | - | Candidatus_Saccharimonas_aalborgensis.RAST.CDS.988 | -
Isohexadecanoyl-lipoteichoic acid synthesis n=24 linked glucose substituted | Isohexadecanoyllipoteichoic acid (n=24), linked, unsubstituted + 24 UDPglucose <-> 24 H+ + Isohexadecanoyllipoteichoic acid (n=24), linked, glucose substituted + 24 UDP | cytosol | - | Candidatus_Saccharimonas_aalborgensis.RAST.CDS.988 | -
UDP-N-acetylenolpyruvoylglucosamine reductase | H+ + NADPH + UDP-N-acetyl-3-O-(1-carboxyvinyl)-D-glucosamine -> NADP+ + UDP-N-acetylmuramate | cytosol | 1.1.1.158 | Candidatus_Saccharimonas_aalborgensis.RAST.CDS.300 | -
UDP-N-acetylmuramoyl-L-alanine synthetase | L-alanine + ATP + UDP-N-acetylmuramate -> ADP + H+ + phosphate + UDP-N-acetylmuramoyl-L-alanine | cytosol | 6.3.2.8 | Candidatus_Saccharimonas_aalborgensis.RAST.CDS.388 | -
UDP-N-acetylmuramoyl-L-alanyl-D-glutamate synthetase | ATP + D-Glutamate + UDP-N-acetylmuramoyl-L-alanine -> ADP + H+ + phosphate + UDP-N-acetylmuramoyl-L-alanyl-D-glutamate | cytosol | 6.3.2.9 | Candidatus_Saccharimonas_aalborgensis.RAST.CDS.768 | -
UDP-N-acetylmuramoyl-L-alanyl-D-glutamyl-meso-2,6-diaminopimelate synthetase | meso-2,6-Diaminoheptanedioate + ATP + UDP-N-acetylmuramoyl-L-alanyl-D-glutamate -> ADP + H+ + phosphate + UDP-N-acetylmuramoyl-L-alanyl-D-gamma-glutamyl-meso-2,6-diaminopimelate | cytosol | 6.3.2.13 | Candidatus_Saccharimonas_aalborgensis.RAST.CDS.559 | -
UDP-N-acetylmuramoyl-L-alanyl-D-glutamyl-meso-2,6-diaminopimeloyl-D-alanyl-D-alanine synthetase | D-Alanyl-D-alanine + ATP + UDP-N-acetylmuramoyl-L-alanyl-D-gamma-glutamyl-meso-2,6-diaminopimelate -> ADP + H+ + phosphate + UDP-N-acetylmuramoyl-L-alanyl-D-glutamyl-meso-2,6-diaminopimeloyl-D-alanyl-D-alanine | cytosol | 6.3.2.15 | Candidatus_Saccharimonas_aalborgensis.RAST.CDS.186 or Candidatus_Saccharimonas_aalborgensis.RAST.CDS.152 | -
Undecaprenyl diphosphate synthase | Farnesyl diphosphate + 8 Isopentenyl diphosphate -> 8 Diphosphate + Undecaprenyl diphosphate | cytosol | 2.5.1.31 | Candidatus_Saccharimonas_aalborgensis.RAST.CDS.751 | -
URFGTT | 2-Octaprenyl-6-methoxy-1,4-benzoquinone + S-Adenosyl-L-methionine -> 2-Octaprenyl-3-methyl-6-methoxy-1,4-benzoquinone + S-Adenosyl-L-homocysteine + H+ | cytosol | 2.1.1.- | - | -

Genes: Candidatus_Saccharimonas_aalborgensis.RAST.CDS.817, Candidatus_Saccharimonas_aalborgensis.RAST.CDS.343, Candidatus_Saccharimonas_aalborgensis.RAST.CDS.46, Candidatus_Saccharimonas_aalborgensis.RAST.CDS.988, Candidatus_Saccharimonas_aalborgensis.RAST.CDS.511, Candidatus_Saccharimonas_aalborgensis.RAST.CDS.559, Candidatus_Saccharimonas_aalborgensis.RAST.CDS.768, Candidatus_Saccharimonas_aalborgensis.RAST.CDS.388, Candidatus_Saccharimonas_aalborgensis.RAST.CDS.300, Candidatus_Saccharimonas_aalborgensis.RAST.CDS.667, Candidatus_Saccharimonas_aalborgensis.RAST.CDS.751, Candidatus_Saccharimonas_aalborgensis.RAST.CDS.186, Candidatus_Saccharimonas_aalborgensis.RAST.CDS.152